A KEGG organism pathway
Organism: Thrips palmi (melon thrips) (Eukaryotes > Animals > Insects > other Insecta)
Projected from a reference pathway through KEGG orthologs, so not all of it need apply to this organism.

[Interactions and regulation (reference wiring, genes placed by orthology)]
* 117643819 [VAMP2]/117643821 [VAMP2] activates Syx1A/117639057 [STX1A]/117653845 [STX1B_2_3].
* Ykt6 activates the complex of Vti1b/Vti1a + 117650887 [STX8] + Syx7.
* 117639297 [BET1]/117649495 [BET1] activates the complex of Sec22 + Membrin + Syx5.
* Sec22 activates the complex of Sec20 + Use1 + Syx18.

[Genes]
* 117639057: syntaxin-like [K04560]
* Syx1A (117644205): syntaxin-1A isoform X1 [K04560]
* 117653845: syntaxin-1A-like [K08486]
* Syx7 (117653981): syntaxin-7 [K08488]
* Syx16 (117654157): syntaxin-16 isoform X1 [K08489]
* Syx5 (117654088): syntaxin-5 [K08490]
* Syx17 (117640389): syntaxin-17 [K08491]
* Syx18 (117645162): LOW QUALITY PROTEIN: syntaxin-18 [K08492]
* Vti1b (117640735): vesicle transport through interaction with t-SNAREs homolog 1B [K08493]
* Vti1a (117651139): vesicle transport through interaction with t-SNAREs homolog 1A isoform X1 [K08493]
* Gos28 (117642558): Golgi SNAP receptor complex member 1 [K08495]
* Membrin (117640375): Golgi SNAP receptor complex member 2 [K08496]
* Sec20 (117653794): vesicle transport protein SEC20 [K08497]
* 117640145: syntaxin-6 [K08498]
* 117650887: syntaxin-8 [K08501]
* 117639297: BET1 homolog [K08504]
* 117649495: BET1 homolog [K08504]
* Use1 (117645723): vesicle transport protein USE1 isoform X1 [K08507]
* Snap29 (117639305): synaptosomal-associated protein 29 [K08509]
* 117648356: vesicle-associated membrane protein 721-like [K08515]
* Vamp7 (117653492): vesicle-associated membrane protein 7 [K08515]
* Ykt6 (117644105): synaptobrevin homolog YKT6 [K08516]
* Sec22 (117649617): vesicle-trafficking protein SEC22b-B [K08517]
* 117643819: vesicle-associated membrane protein 2 isoform X1 [K13504]
* 117643821: synaptobrevin-1-like isoform X1 [K13504]

This pathway is SNARE interactions in vesicular transport - Thrips palmi (melon thrips).
KEGG pathway tpal04130
Class: Genetic Information Processing > Folding, sorting and degradation
